Aromatic amino acid biosynthesis in Oleispira antarctica RB-8

Genome GCA_000967895.1 (Gammaproteobacteria); 17 of 23 orthologous groups present.

- AroG1, 3-deoxy-D-arabino-heptulosonate 7-phosphate (DAHP) synthase (COG0722; EC 2.5.1.54): OLEAN_C20290 (CCK76205.1, 355 aa), OLEAN_C31980 (CCK77374.1, 366 aa)
- AroB, 3-dehydroquinate synthetase (COG0337; EC 4.2.3.4): OLEAN_C36340 (CCK77810.1, 326 aa)
- AroQ, 3-dehydroquinate dehydratase (COG0757; EC 4.2.1.10): OLEAN_C06120 (CCK74788.1, 148 aa)
- AroE, Shikimate 5-dehydrogenase (COG0169; EC 1.1.1.25): OLEAN_C00250 (CCK74201.1, 279 aa)
- AroK, Shikimate kinase (COG0703; EC 2.7.1.71): OLEAN_C36350 (CCK77811.1, 184 aa)
- AroA, 5-enolpyruvylshikimate-3-phosphate synthase (COG0128; EC 2.5.1.19): OLEAN_C13930 (CCK75569.1, 748 aa)
- AroC, Chorismate synthase (COG0082; EC 4.2.3.5): OLEAN_C13200 (CCK75496.1, 367 aa)
- PheA, Chorismate mutase (COG1605; EC 5.4.99.5): OLEAN_C13910 (CCK75567.1, 375 aa)
- PheA2, Prephenate dehydratase (COG0077; EC 4.2.1.51): OLEAN_C13910 (CCK75567.1, 375 aa), OLEAN_C21510 (CCK76327.1, 294 aa)
- TyrA, Prephenate dehydrogenase (COG0287; EC 1.3.1.12): OLEAN_C13930 (CCK75569.1, 748 aa)
- TrpE, Anthranilate/para-aminobenzoate synthases component I (COG0147): OLEAN_C03950 (CCK74571.1, 494 aa), OLEAN_C20220 (CCK76198.1, 497 aa)
- PabA, Anthranilate/para-aminobenzoate synthase component II (glutamine amidotransferase) (COG0512): OLEAN_C03960 (CCK74572.1, 194 aa)
- TrpD, Anthranilate phosphoribosyltransferase glycosyltransferase domain (COG0547; EC 2.4.2.18): OLEAN_C03970 (CCK74573.1, 347 aa), OLEAN_C18770 (CCK76053.1, 325 aa)
- TrpF, Phosphoribosylanthranilate isomerase (COG0135; EC 5.3.1.24): OLEAN_C18450 (CCK76021.1, 207 aa)
- TrpC, Indole-3-glycerol phosphate synthase (COG0134; EC 4.1.1.48): OLEAN_C03980 (CCK74574.1, 264 aa)
- TrpA, Tryptophan synthase alpha chain (COG0159; EC 4.2.1.20): OLEAN_C18470 (CCK76023.1, 268 aa)
- TrpB, Tryptophan synthase beta chain (COG0133; EC 4.2.1.20): OLEAN_C18460 (CCK76022.1, 413 aa)
Not found in this genome: AroGA (COG2876), AroG2 (COG3200), AroD (COG0710), AroK2 (COG1685), AroH (COG4401), TrpB2 (COG1350)
